MapMan bin: RNA processing > RNA surveillance > exosome complex > EXO9 core complex > component RRP42
Species: Capsicum annuum
Database: MapMan bin assignment (PLAZA 5.0)
Identifier: 16.4.1.1.3
Parent bin: RNA processing > RNA surveillance > exosome complex > EXO9 core complex

Genes assigned to this bin (1):
- CAN.G1394.37
